Oxidative phosphorylation in Achromobacter insolitus

Class: Energy metabolism. Proteins placed by automatic annotation (unreviewed entries).

Member: cytochrome-c oxidase (EC 7.1.1.9). Genes: ccoN1_1 (LMG6000_03177, A0A6S7F2A0), ctaD (LMG6000_05928, A0A6S7F9D0)
  4 Fe(II)-[cytochrome c] + O2 + 8 H(+)(in) = 4 Fe(III)-[cytochrome c] + 2 H2O + 4 H(+)(out) [RHEA:11436]
Other members. Genes: ccoN1_2 (LMG6000_06615, A0A6S7FB73), ccoP (LMG6000_03174, A0A6S7FDQ4)
